Organism: Trochodendron aralioides
Source: MapMan bin assignment (PLAZA 5.0)

Genes assigned to this bin (1):
- TAR624G0089

MapMan bin: RNA processing > RNA surveillance > exosome complex > associated co-factor activities > SUPERKILLER (SKI) regulation complex > component SKI8/VIP3
Identifier: 16.4.1.2.6.3
Parent bin: RNA processing > RNA surveillance > exosome complex > associated co-factor activities > SUPERKILLER (SKI) regulation complex
